ORGLA03G0296100 targets (part 12 of 14)
Oryza glaberrima, PlantRegMap

Genes with the motif in their promoter, continued:
ORGLA12G0079100, EPlOGLG00000038520, ORGLA06G0074200, EPlOGLG00000010225, ORGLA03G0288200, ORGLA07G0084800, ORGLA07G0072200, ORGLA09G0134800, ORGLA04G0012400, EPlOGLG00000034003, ORGLA06G0128100, ORGLA09G0132100, ORGLA04G0099300, ORGLA03G0206000, ORGLA10G0094800, EPlOGLG00000017638, ORGLA07G0115500, ORGLA01G0390700, ORGLA07G0157600, ORGLA10G0125000, ORGLA01G0314500, ORGLA11G0022900, EPlOGLG00000020232, EPlOGLG00000040817, EPlOGLG00000015909,
ORGLA03G0036600, EPlOGLG00000007459, ORGLA12G0051900, ORGLA06G0287000, ORGLA01G0042100, ORGLA10G0048500, ORGLA01G0223900, EPlOGLG00000010506, ORGLA05G0007500, EPlOGLG00000018383, ORGLA03G0138100, EPlOGLG00000011673, EPlOGLG00000031378, EPlOGLG00000034532, ORGLA12G0037000, ORGLA07G0266300, ORGLA01G0027100, ORGLA03G0272700, EPlOGLG00000024486, ORGLA07G0072500, ORGLA10G0131500, ORGLA04G0171900, ORGLA01G0057800, EPlOGLG00000002284, ORGLA03G0158300,
EPlOGLG00000040088, ORGLA11G0013400, ORGLA01G0379900, ORGLA07G0139300, ORGLA03G0038300, EPlOGLG00000001174, ORGLA06G0296100, ORGLA07G0252600, ORGLA02G0331000, ORGLA11G0206500, ORGLA02G0319700, ORGLA04G0149100, EPlOGLG00000001347, EPlOGLG00000018589, ORGLA06G0165700, EPlOGLG00000032547, ORGLA09G0032800, ORGLA04G0248500, EPlOGLG00000032620, ORGLA05G0242900, ORGLA07G0112600, ORGLA02G0171200, EPlOGLG00000026969, EPlOGLG00000041015, EPlOGLG00000018927,
ORGLA07G0087700, ORGLA02G0193900, ORGLA03G0096400, ORGLA07G0162100, ORGLA02G0281800, ORGLA06G0009700, ORGLA04G0158900, EPlOGLG00000018482, ORGLA01G0390900, EPlOGLG00000031725, ORGLA05G0197300, ORGLA06G0193000, ORGLA09G0164800, EPlOGLG00000001749, EPlOGLG00000032367, ORGLA06G0039600, ORGLA02G0193700, ORGLA12G0158900, EPlOGLG00000026325, ORGLA06G0020100, ORGLA01G0260800, ORGLA02G0273100, ORGLA04G0101100, ORGLA07G0248000, EPlOGLG00000002103,
ORGLA02G0177400, ORGLA04G0148700, ORGLA02G0280100, EPlOGLG00000035721, EPlOGLG00000034542, ORGLA02G0321400, EPlOGLG00000039961, ORGLA03G0082100, ORGLA02G0016600, ORGLA03G0253600, EPlOGLG00000030249, EPlOGLG00000018804, ORGLA11G0130000, EPlOGLG00000033347, ORGLA03G0403800, ORGLA02G0162200, EPlOGLG00000037825, EPlOGLG00000021635, EPlOGLG00000001852, ORGLA05G0015100, ORGLA02G0169000, ORGLA01G0356800, EPlOGLG00000018465, ORGLA05G0219100, ORGLA08G0182200,
ORGLA08G0010900, ORGLA04G0203700, ORGLA06G0182500, EPlOGLG00000011701, EPlOGLG00000025274, ORGLA06G0196600, EPlOGLG00000038542, ORGLA04G0206400, ORGLA01G0188900, ORGLA06G0090200, ORGLA12G0039300, ORGLA08G0088900, ORGLA11G0046100, EPlOGLG00000001860, ORGLA02G0201700, ORGLA08G0083700, EPlOGLG00000011092, ORGLA03G0000200, ORGLA05G0049700, EPlOGLG00000005530, EPlOGLG00000002475, EPlOGLG00000014249, ORGLA01G0252100, ORGLA01G0068400, ORGLA02G0004300,
ORGLA03G0197800, ORGLA07G0188200, ORGLA11G0129100, EPlOGLG00000015335, EPlOGLG00000023726, ORGLA05G0076900, ORGLA05G0235700, ORGLA02G0260800, ORGLA03G0010800, EPlOGLG00000018860, ORGLA09G0085400, ORGLA07G0264700, ORGLA12G0148200, EPlOGLG00000033819, ORGLA01G0279500, EPlOGLG00000034169, ORGLA03G0226600, ORGLA12G0130800, EPlOGLG00000040212, EPlOGLG00000028797, ORGLA02G0194500, ORGLA11G0030200, ORGLA05G0092900, EPlOGLG00000015455, EPlOGLG00000027889,
ORGLA04G0278700, ORGLA08G0182100, EPlOGLG00000026742, EPlOGLG00000033382, ORGLA02G0030600, ORGLA01G0035900, EPlOGLG00000038073, ORGLA04G0025300, EPlOGLG00000031345, ORGLA09G0138700, ORGLA01G0372600, ORGLA03G0143700, EPlOGLG00000004293, ORGLA06G0023500, EPlOGLG00000027148, ORGLA01G0369000, EPlOGLG00000033513, EPlOGLG00000024440, EPlOGLG00000027166, ORGLA08G0115700, EPlOGLG00000015018, ORGLA09G0165400, ORGLA05G0021500, EPlOGLG00000003120, EPlOGLG00000030977,
ORGLA10G0103900, EPlOGLG00000040345, ORGLA04G0194400, EPlOGLG00000001197, EPlOGLG00000031342, ORGLA06G0139600, ORGLA06G0095000, ORGLA11G0013300, EPlOGLG00000036474, ORGLA05G0200500, ORGLA03G0080700, ORGLA01G0109700, ORGLA02G0162800, ORGLA02G0127300, ORGLA05G0232800, ORGLA10G0150100, ORGLA01G0103300, ORGLA12G0055800, ORGLA03G0098800, ORGLA02G0029500, ORGLA03G0368100, EPlOGLG00000037687, ORGLA04G0247800, ORGLA01G0188000, ORGLA03G0169000,
ORGLA02G0155700, EPlOGLG00000019453, ORGLA08G0072000, ORGLA09G0122500, EPlOGLG00000032721, ORGLA01G0265800, ORGLA08G0178900, ORGLA01G0015100, EPlOGLG00000034927, EPlOGLG00000011991, ORGLA02G0329600, EPlOGLG00000000993, ORGLA08G0157300, ORGLA02G0152700, ORGLA03G0367100, EPlOGLG00000023937, EPlOGLG00000034978, ORGLA03G0404400, EPlOGLG00000027494, ORGLA09G0097700, ORGLA08G0218000, EPlOGLG00000023203, ORGLA01G0322600, ORGLA05G0006900, ORGLA07G0042400,
EPlOGLG00000001263, ORGLA05G0126000, ORGLA11G0012300, ORGLA02G0257700, EPlOGLG00000019436, ORGLA04G0192500, ORGLA05G0135800, ORGLA06G0055600, ORGLA07G0225300, ORGLA04G0107300, ORGLA02G0025500, ORGLA02G0124600, ORGLA06G0069800, ORGLA06G0011400, ORGLA02G0211200, ORGLA02G0316700, ORGLA08G0229400, EPlOGLG00000017580, ORGLA03G0058300, EPlOGLG00000038412, ORGLA08G0082600, ORGLA02G0073500, ORGLA03G0092800, ORGLA03G0096800, ORGLA03G0280000,
ORGLA12G0115100, ORGLA03G0231700, EPlOGLG00000008257, ORGLA02G0225100, ORGLA05G0067400, EPlOGLG00000019628, ORGLA05G0150700, EPlOGLG00000011245, ORGLA02G0072900, ORGLA03G0345000, EPlOGLG00000038605, ORGLA06G0042700, ORGLA03G0245400, ORGLA01G0045100, ORGLA05G0107100, ORGLA01G0283500, EPlOGLG00000036251, ORGLA03G0139800, ORGLA01G0266600, ORGLA02G0320000, ORGLA04G0043100, EPlOGLG00000001621, EPlOGLG00000031552, ORGLA01G0303300, EPlOGLG00000007183,
ORGLA08G0160500, ORGLA01G0007900, ORGLA11G0208900, EPlOGLG00000019692, ORGLA01G0249400, EPlOGLG00000029380, ORGLA08G0115000, ORGLA06G0210900, ORGLA07G0257200, ORGLA01G0311600, EPlOGLG00000031470, ORGLA02G0175700, EPlOGLG00000031434, EPlOGLG00000001786, EPlOGLG00000011923, ORGLA11G0086800, ORGLA02G0280200, EPlOGLG00000003133, ORGLA02G0071500, ORGLA02G0000500, ORGLA03G0243000, ORGLA08G0048000, ORGLA07G0080700, EPlOGLG00000011890, ORGLA02G0244100,
ORGLA01G0344800, ORGLA04G0043000, EPlOGLG00000005805, ORGLA12G0034200, ORGLA01G0174200, ORGLA08G0034200, ORGLA01G0081500, ORGLA11G0030700, ORGLA11G0030100, EPlOGLG00000034687, EPlOGLG00000021249, EPlOGLG00000001249, ORGLA01G0092400, ORGLA03G0162700, EPlOGLG00000015763, ORGLA02G0309500, ORGLA01G0186900, EPlOGLG00000001475, ORGLA01G0132500, EPlOGLG00000036466, EPlOGLG00000010762, ORGLA06G0094000, ORGLA03G0178900, ORGLA03G0254300, EPlOGLG00000040367,
ORGLA10G0103200, EPlOGLG00000010084, EPlOGLG00000026896, ORGLA01G0291500, ORGLA06G0079900, ORGLA05G0207000, ORGLA12G0096200, ORGLA03G0099100, ORGLA02G0088000, ORGLA01G0356000, EPlOGLG00000032364, EPlOGLG00000029895, EPlOGLG00000012771, EPlOGLG00000019910, ORGLA02G0246800, EPlOGLG00000027064, ORGLA03G0360300, EPlOGLG00000035314, ORGLA01G0407000, ORGLA02G0151200, ORGLA12G0088700, EPlOGLG00000035629, ORGLA01G0146400, ORGLA02G0054100, ORGLA05G0194900,
ORGLA09G0006600, ORGLA08G0173600, EPlOGLG00000024758, EPlOGLG00000031454, ORGLA10G0135500, ORGLA09G0096200, ORGLA03G0094100, EPlOGLG00000024777, ORGLA01G0364200, EPlOGLG00000000806, ORGLA08G0219400, ORGLA03G0250500, ORGLA12G0137800, ORGLA11G0052800, ORGLA03G0410600, ORGLA03G0280400, EPlOGLG00000030270, EPlOGLG00000007236, ORGLA09G0063900, ORGLA02G0129300, ORGLA05G0195000, ORGLA01G0117700, ORGLA10G0141000, ORGLA03G0099700, ORGLA04G0187800,
ORGLA03G0308400, EPlOGLG00000040332, ORGLA03G0369000, ORGLA06G0177200, ORGLA02G0300400, ORGLA01G0358400, ORGLA04G0117000, EPlOGLG00000039322, ORGLA11G0080600, EPlOGLG00000009816, ORGLA09G0089300, EPlOGLG00000032613, EPlOGLG00000002093, EPlOGLG00000026022, ORGLA04G0010500, ORGLA03G0164000, ORGLA10G0122000, ORGLA05G0218700, ORGLA05G0049900, EPlOGLG00000019470, EPlOGLG00000018638, ORGLA11G0024700, ORGLA06G0289300, EPlOGLG00000023869, EPlOGLG00000035472,
ORGLA01G0225600, ORGLA06G0287500, ORGLA03G0388600, ORGLA06G0164600, ORGLA03G0139200, EPlOGLG00000031495, EPlOGLG00000032693, ORGLA03G0122800, ORGLA11G0028900, ORGLA03G0336700, ORGLA09G0036800, ORGLA09G0132600, EPlOGLG00000034423, EPlOGLG00000001328, ORGLA07G0074500, EPlOGLG00000037227, ORGLA03G0356600, ORGLA09G0136900, EPlOGLG00000032658, PFK, ORGLA02G0273800, EPlOGLG00000035893, EPlOGLG00000040656, EPlOGLG00000028014, ORGLA03G0031000,
ORGLA02G0087000, EPlOGLG00000032064, EPlOGLG00000031673, ORGLA07G0219100, ORGLA02G0334000, ORGLA05G0093300, ORGLA05G0095800, ORGLA03G0148000, ORGLA03G0240200, ORGLA12G0079400, ORGLA07G0164000, ORGLA02G0076200, EPlOGLG00000041002, EPlOGLG00000021516, EPlOGLG00000033111, ORGLA07G0113600, EPlOGLG00000033462, ORGLA06G0157600, EPlOGLG00000020698, ORGLA07G0066800, ORGLA02G0127200, EPlOGLG00000005281, EPlOGLG00000038897, EPlOGLG00000036937, ORGLA08G0090500,
ORGLA02G0257900, ORGLA06G0258600, ORGLA04G0110800, EPlOGLG00000004370, ORGLA04G0134000, ORGLA09G0129900, ORGLA03G0303500, ORGLA02G0005300, EPlOGLG00000030133, ORGLA03G0231500, EPlOGLG00000017520, ORGLA06G0296200, ORGLA01G0406400, ORGLA03G0050400, ORGLA03G0175300, ORGLA04G0138800, EPlOGLG00000031563, ORGLA10G0133300, EPlOGLG00000030315, ORGLA06G0179700, ORGLA04G0015300, EPlOGLG00000000050, ORGLA09G0025200, EPlOGLG00000019985, ORGLA08G0001400,
EPlOGLG00000015759, ORGLA06G0226500, ORGLA02G0115800, ORGLA07G0170900, EPlOGLG00000022933, ORGLA09G0087100, ORGLA10G0024800, ORGLA05G0074500, ORGLA03G0350900, ORGLA03G0027700, ORGLA07G0256800, ORGLA01G0154300, EPlOGLG00000002117, ORGLA02G0032100, ORGLA03G0277000, ORGLA07G0099800, ORGLA06G0116700, ORGLA05G0009500, ORGLA11G0172200, EPlOGLG00000018727, ORGLA05G0167600, EPlOGLG00000040957, EPlOGLG00000001972, ORGLA03G0193400, ORGLA07G0177200,
ORGLA02G0350900, EPlOGLG00000024980, EPlOGLG00000019487, ORGLA02G0333900, ORGLA04G0023200, ORGLA08G0013800, ORGLA09G0002900, ORGLA07G0167600, ORGLA01G0306400, EPlOGLG00000020121, EPlOGLG00000029716, ORGLA06G0009600, EPlOGLG00000036156, ORGLA04G0088400, ORGLA03G0361500, ORGLA09G0120300, ORGLA08G0095200, EPlOGLG00000038679, ORGLA03G0323000, EPlOGLG00000017436, EPlOGLG00000033756, EPlOGLG00000037947, ORGLA10G0132400, ORGLA08G0191800, ORGLA06G0062400,
ORGLA01G0345400, ORGLA01G0092500, ORGLA06G0007300, EPlOGLG00000003147, ORGLA10G0001800, EPlOGLG00000005734, ORGLA07G0104300, ORGLA02G0171300, EPlOGLG00000002524, ORGLA01G0030300, ORGLA01G0324900, ORGLA04G0176000, ORGLA01G0012800, EPlOGLG00000018450, ORGLA01G0286800, ORGLA06G0022000, ORGLA11G0138900, ORGLA04G0050700, ORGLA08G0152600, ORGLA03G0412600, ORGLA11G0072500, ORGLA01G0359000, ORGLA06G0078000, EPlOGLG00000001260, EPlOGLG00000000109,
ORGLA09G0034200, EPlOGLG00000032204, TOP6A, EPlOGLG00000002990, EPlOGLG00000004846, ORGLA07G0170500, ORGLA08G0109800, ORGLA04G0199700, ORGLA03G0301600, ORGLA04G0182100, ORGLA10G0122300, EPlOGLG00000005343, ORGLA07G0099000, EPlOGLG00000001588, ORGLA11G0023200, EPlOGLG00000028764, ORGLA06G0017700, ORGLA02G0093300, EPlOGLG00000035714, ORGLA02G0061300, EPlOGLG00000027015, EPlOGLG00000027315, EPlOGLG00000022410, EPlOGLG00000004066, ORGLA08G0173500,
EPlOGLG00000023536, ORGLA12G0071400, ORGLA09G0029900, EPlOGLG00000002291, ORGLA01G0125500, ORGLA08G0175400, ORGLA01G0046800, EPlOGLG00000000445, ORGLA06G0023000, ORGLA10G0163300, EPlOGLG00000033885, EPlOGLG00000021649, ORGLA09G0139600, EPlOGLG00000026961, EPlOGLG00000031797, ORGLA06G0176000, ORGLA04G0236700, ORGLA01G0318400, ORGLA09G0123300, ORGLA05G0035500, ORGLA02G0321600, EPlOGLG00000001013, ORGLA05G0247000, ORGLA10G0069100, ORGLA02G0034900,
ORGLA08G0014400, EPlOGLG00000020160, ORGLA11G0157800, ORGLA03G0074000, EPlOGLG00000019389, EPlOGLG00000030391, EPlOGLG00000021369, EPlOGLG00000014450, ORGLA01G0069900, EPlOGLG00000017188, ORGLA03G0151500, EPlOGLG00000031508, ORGLA01G0360900, ORGLA01G0243900, EPlOGLG00000033853, EPlOGLG00000015738, ORGLA08G0235000, EPlOGLG00000001783, EPlOGLG00000020083, ORGLA01G0108300, ORGLA04G0083700, EPlOGLG00000011283, EPlOGLG00000016616, ORGLA03G0150000, ORGLA10G0081500,
ORGLA09G0107600, ORGLA07G0243200, ORGLA06G0219800, ORGLA05G0100500, ORGLA02G0186600, ORGLA01G0203200, EPlOGLG00000002584, ORGLA01G0364900, EPlOGLG00000016970, ORGLA11G0144200, ORGLA07G0169900, ORGLA08G0076700, EPlOGLG00000036923, ORGLA06G0066100, EPlOGLG00000015538, EPlOGLG00000028847, ORGLA03G0008700, ORGLA01G0129300, ORGLA03G0288300, ORGLA06G0191400, ORGLA04G0253700, ORGLA01G0017000, ORGLA11G0073300, ORGLA09G0180300, ORGLA07G0049600,
ORGLA06G0205400, ORGLA05G0008500, ORGLA01G0324000, ORGLA06G0131300, ORGLA12G0031700, ORGLA05G0070600, ORGLA02G0088200, ORGLA03G0293100, ORGLA01G0088000, EPlOGLG00000038503, ORGLA07G0188700, ORGLA01G0193300, EPlOGLG00000027905, ORGLA03G0084900, EPlOGLG00000028570, ORGLA11G0201700, ORGLA10G0143500, ORGLA12G0081200, ORGLA06G0088200, ORGLA10G0042900, EPlOGLG00000031586, ORGLA02G0349700, EPlOGLG00000002351, EPlOGLG00000010647, ORGLA02G0194200,
ORGLA06G0015200, ORGLA07G0253600, ORGLA02G0032200, EPlOGLG00000035514, ORGLA06G0081400, ORGLA01G0175100, ORGLA01G0002000, ORGLA04G0166800, ORGLA06G0135800, ORGLA04G0068500, EPlOGLG00000034969, ORGLA11G0207000, ORGLA08G0174800, ORGLA03G0350400, ORGLA03G0281200, ORGLA12G0167600, EPlOGLG00000039636, EPlOGLG00000020460, ORGLA05G0088900, ORGLA07G0060500, ORGLA02G0287900, EPlOGLG00000001800, ORGLA06G0156600, ORGLA01G0188600, EPlOGLG00000002628,
ORGLA03G0328500, ORGLA01G0062100, EPlOGLG00000034615, ORGLA06G0299000, EPlOGLG00000004826, EPlOGLG00000003715, EPlOGLG00000031502, ORGLA01G0016300, EPlOGLG00000032233, ORGLA03G0017400, ORGLA06G0233500, EPlOGLG00000002585, ORGLA07G0194100, ORGLA01G0311800, ORGLA09G0113200, ORGLA02G0316600, ORGLA03G0242300, EPlOGLG00000020413, ORGLA12G0040100, ORGLA09G0047400, EPlOGLG00000002765, ORGLA06G0070500, ORGLA09G0118300, ORGLA01G0073400, EPlOGLG00000034490,
EPlOGLG00000033539, ORGLA01G0355600, EPlOGLG00000004698, ORGLA06G0018300, EPlOGLG00000006064, ORGLA03G0343100, ORGLA09G0045000, EPlOGLG00000016435, ORGLA02G0212200, ORGLA09G0060400, EPlOGLG00000032673, ORGLA04G0088300, EPlOGLG00000029160, ORGLA03G0177900, RBCS, EPlOGLG00000036202, ORGLA03G0344100, EPlOGLG00000010898, ORGLA06G0021600, EPlOGLG00000032154, ORGLA02G0328300, ORGLA03G0057300, EPlOGLG00000040806, ORGLA08G0087700, EPlOGLG00000027058,
EPlOGLG00000024780, ORGLA04G0071500, ORGLA03G0078400, ORGLA03G0170200, ORGLA07G0121500, EPlOGLG00000002494, ORGLA07G0217800, ORGLA05G0128800, EPlOGLG00000018791, EPlOGLG00000002264, ORGLA01G0061000, ORGLA12G0207400, ORGLA05G0032700, EPlOGLG00000030054, EPlOGLG00000014425, ORGLA05G0085700, ORGLA12G0158500, EPlOGLG00000001794, ORGLA06G0186100, ORGLA06G0199500, ORGLA08G0199200, EPlOGLG00000011307, ORGLA01G0065400, ORGLA02G0206200, ORGLA02G0302400,
ORGLA01G0144200, ORGLA12G0138600, EPlOGLG00000018646, ORGLA11G0212000, EPlOGLG00000014816, ORGLA02G0199800, ORGLA06G0087600, EPlOGLG00000018708, ORGLA09G0033400, ORGLA09G0095900, EPlOGLG00000031548, ORGLA09G0011500, ORGLA06G0200400, EPlOGLG00000031379, EPlOGLG00000035511, EPlOGLG00000024762, ORGLA07G0195000, ORGLA01G0388200, ORGLA04G0255900, ORGLA06G0083100, EPlOGLG00000034453, ORGLA06G0033500, ORGLA02G0270300, ORGLA03G0326900, EPlOGLG00000019234,
ORGLA05G0107000, ORGLA03G0084200, ORGLA06G0235000, ORGLA03G0223200, ORGLA01G0151500, EPlOGLG00000020481, ORGLA02G0154700, ORGLA06G0180100, ORGLA03G0292900, EPlOGLG00000034163, ORGLA07G0134400, EPlOGLG00000018634, ORGLA11G0118500, ORGLA06G0219100, ORGLA08G0007500, ORGLA04G0220100, EPlOGLG00000018900, EPlOGLG00000029076, ORGLA12G0013900, ORGLA03G0362500, ORGLA11G0034100, ORGLA11G0137600, ORGLA03G0276500, ORGLA03G0116400, ORGLA07G0052100,
ORGLA12G0134200, ORGLA02G0249300, ORGLA04G0157000, EPlOGLG00000036433, ORGLA01G0001500, ORGLA01G0080000, ORGLA05G0151900, ORGLA07G0103900, EPlOGLG00000007736, ORGLA02G0334600, EPlOGLG00000006592, ORGLA07G0065800, ORGLA05G0127300, ORGLA03G0044800, ORGLA08G0136600, ORGLA04G0180300, ORGLA02G0216000, EPlOGLG00000004208, ORGLA05G0011000, EPlOGLG00000034496, ORGLA11G0108000, EPlOGLG00000018862, ORGLA07G0147700, ORGLA11G0054400, ORGLA03G0269300,
ORGLA11G0057100, ORGLA08G0069300, ORGLA04G0221600, EPlOGLG00000036328, EPlOGLG00000038870, EPlOGLG00000031590, ORGLA12G0164700, EPlOGLG00000028652, EPlOGLG00000034403, ORGLA12G0159600, EPlOGLG00000011235, EPlOGLG00000002930, ORGLA01G0070600, ORGLA06G0009400, EPlOGLG00000014482, EPlOGLG00000020233, ORGLA02G0045900, EPlOGLG00000028898, ORGLA07G0210700, ORGLA01G0052900, ORGLA01G0337700, ORGLA11G0011600, EPlOGLG00000001957, ORGLA12G0017400, EPlOGLG00000013893,
EPlOGLG00000024503, ORGLA08G0125000, EPlOGLG00000023925, ORGLA03G0294300, EPlOGLG00000025975, EPlOGLG00000020722, EPlOGLG00000017314, EPlOGLG00000012779, EPlOGLG00000032610, ORGLA04G0078700, EPlOGLG00000018338, ORGLA01G0168100, EPlOGLG00000010766, ORGLA12G0124400, ORGLA08G0038400, EPlOGLG00000034567, ORGLA01G0297600, ORGLA12G0196700, EPlOGLG00000015433, ORGLA01G0386800, ORGLA06G0060400, ORGLA08G0224500, ORGLA05G0232400, EPlOGLG00000013418, ORGLA02G0335700,
ORGLA04G0082500, ORGLA06G0172200, ORGLA05G0105900, ORGLA04G0218500, ORGLA05G0222000, ORGLA11G0177000, ORGLA01G0106100, ORGLA10G0086200, ORGLA04G0262400, EPlOGLG00000037343, EPlOGLG00000024638, EPlOGLG00000015204, ORGLA05G0124800, ORGLA07G0035100, ORGLA09G0121100, ORGLA06G0001900, EPlOGLG00000004575, ORGLA12G0171700, ORGLA05G0015700, ORGLA02G0008900, ORGLA11G0210100, EPlOGLG00000013630, ORGLA04G0240100, EPlOGLG00000001789, ORGLA01G0167000,
ORGLA01G0293900, EPlOGLG00000011937, EPlOGLG00000031841, ORGLA06G0103800, EPlOGLG00000007699, ORGLA02G0129900, EPlOGLG00000035257, ORGLA04G0153000, ORGLA08G0014300, ORGLA02G0006100, EPlOGLG00000020023, ORGLA09G0005300, ORGLA07G0265200, ORGLA12G0066500, ORGLA06G0200700, ORGLA04G0144100, EPlOGLG00000031285, EPlOGLG00000004187, ORGLA02G0057000, ORGLA12G0103500, ORGLA06G0272800, EPlOGLG00000031749, EPlOGLG00000018531, ORGLA09G0034600, ORGLA02G0174800,
ORGLA09G0038100, EPlOGLG00000032665, EPlOGLG00000026312, EPlOGLG00000002247, EPlOGLG00000004156, EPlOGLG00000013635, ORGLA04G0130000, ORGLA01G0404700, EPlOGLG00000002309, ORGLA07G0110900, EPlOGLG00000035636, EPlOGLG00000031301, EPlOGLG00000001818, ORGLA03G0268900, EPlOGLG00000031493, ORGLA09G0083300, ORGLA04G0126400, ORGLA01G0308000, ORGLA03G0223400, ORGLA01G0053800, ORGLA07G0042300, ORGLA06G0045900, ORGLA08G0106100, ORGLA05G0007300, ORGLA01G0160900,
ORGLA11G0113100, ORGLA06G0233900, EPlOGLG00000030073, EPlOGLG00000034394, ORGLA02G0159100, ORGLA06G0202600, ORGLA03G0141400, EPlOGLG00000012032, ORGLA04G0080900, ORGLA01G0029100, ORGLA05G0082200, ORGLA01G0126000, ORGLA03G0018900, ORGLA06G0297600, ORGLA02G0247500, ORGLA03G0306600, ORGLA12G0002000, EPlOGLG00000001836, EPlOGLG00000025041, ORGLA08G0223900, EPlOGLG00000037081, ORGLA03G0031100, ORGLA06G0208200, ORGLA06G0036700, EPlOGLG00000010111,
EPlOGLG00000035691, EPlOGLG00000017208, ORGLA11G0078900, ORGLA07G0030500, ORGLA07G0065600, ORGLA08G0129800, ORGLA11G0092700, ORGLA01G0098000, EPlOGLG00000033709, ORGLA12G0090000, ORGLA05G0148400, ORGLA03G0140400, ORGLA02G0108000, ORGLA03G0218200, ORGLA03G0372200, EPlOGLG00000015511, ORGLA03G0365500, ORGLA11G0101500, ORGLA06G0202700, ORGLA02G0258500, ORGLA07G0214200, EPlOGLG00000032404, EPlOGLG00000011833, ORGLA01G0358800, ORGLA09G0136100,
EPlOGLG00000034251, ORGLA01G0143400, ORGLA06G0195400, EPlOGLG00000011059, ORGLA10G0048200, ORGLA02G0181000, EPlOGLG00000039873, EPlOGLG00000031431, EPlOGLG00000002055, EPlOGLG00000014867, EPlOGLG00000016328, ORGLA02G0255700, ORGLA03G0213000, ORGLA03G0265200, ORGLA03G0413100, ORGLA05G0089400, ORGLA11G0147600, ORGLA08G0166500, ORGLA10G0052000, ORGLA10G0047300, ORGLA03G0224600, ORGLA04G0102200, ORGLA05G0079700, ORGLA01G0302700, EPlOGLG00000012284,
ORGLA02G0134200, EPlOGLG00000020293, EPlOGLG00000032552, ORGLA06G0203500, ORGLA03G0113400, ORGLA08G0088100, EPlOGLG00000021688, ORGLA03G0281300, ORGLA04G0215900, ORGLA12G0183000, ORGLA06G0176400, ORGLA05G0118600, ORGLA07G0244900, ORGLA11G0103500, ORGLA05G0007100, ORGLA02G0025400, ORGLA10G0040800, ORGLA02G0351200, ORGLA08G0184200, EPlOGLG00000013352, EPlOGLG00000011240, EPlOGLG00000032561, ORGLA07G0267000, EPlOGLG00000031821, ORGLA04G0028000,
ORGLA12G0141000, ORGLA01G0144800, ORGLA03G0033900, ORGLA06G0050800, ORGLA03G0334300, ORGLA03G0267100, ORGLA09G0078200, EPlOGLG00000010141, ORGLA01G0057100, ORGLA07G0103500, ORGLA01G0102200, ORGLA12G0068000, ORGLA04G0092800, EPlOGLG00000034426, ORGLA06G0186400, ORGLA01G0079000, EPlOGLG00000001497, EPlOGLG00000005220, ORGLA08G0200700, EPlOGLG00000032491, ORGLA12G0029300, ORGLA03G0202000, ORGLA04G0116200, ORGLA02G0331200, EPlOGLG00000031515,
ORGLA02G0276300, ORGLA12G0052100, EPlOGLG00000007168, EPlOGLG00000010890, ORGLA12G0150500, ORGLA02G0266600, ORGLA05G0111000, ORGLA05G0189700, ORGLA04G0168400, EPlOGLG00000021570, EPlOGLG00000021340, EPlOGLG00000006469, ORGLA05G0221900, ORGLA10G0076100, ORGLA06G0284900, EPlOGLG00000001585, ORGLA06G0020600, ORGLA01G0076900, ORGLA10G0018900, ORGLA01G0060200, ORGLA12G0165700, ORGLA07G0024600, ORGLA12G0045100, EPlOGLG00000023844, EPlOGLG00000035826,
ORGLA07G0185300, ORGLA11G0010700, EPlOGLG00000007880, EPlOGLG00000015129, EPlOGLG00000030743, ORGLA09G0063600, ORGLA12G0046800, EPlOGLG00000035902, ORGLA01G0142000, EPlOGLG00000033026, EPlOGLG00000004837, ORGLA05G0184700, ORGLA03G0224400, ORGLA04G0191900, EPlOGLG00000031456, ORGLA05G0187400, ORGLA05G0243900, EPlOGLG00000030793, EPlOGLG00000001952, ORGLA02G0246200, ORGLA08G0030500, ORGLA05G0188000, ORGLA07G0132000, ORGLA09G0065400, ORGLA02G0026400,
ORGLA04G0024200, ORGLA12G0175600, ORGLA12G0183800, ORGLA07G0156500, ORGLA01G0308500, ORGLA12G0127900, EPlOGLG00000023799, EPlOGLG00000001035, ORGLA09G0063300, EPlOGLG00000034012, ORGLA09G0169200, ORGLA02G0291400, ORGLA01G0312000, ORGLA01G0158700, ORGLA03G0117800, EPlOGLG00000038059, ORGLA06G0243200, ORGLA03G0393700, EPlOGLG00000032206, EPlOGLG00000019704, EPlOGLG00000009863, EPlOGLG00000033831, EPlOGLG00000001250, EPlOGLG00000039197, EPlOGLG00000004536,
ORGLA12G0116900, ORGLA12G0165000, EPlOGLG00000014105, MLO, ORGLA08G0147500, eif(iso)4g, ORGLA03G0062200, EPlOGLG00000036075, ORGLA07G0015100, EPlOGLG00000031831, ORGLA03G0171300, ORGLA12G0149100, ORGLA12G0046400, EPlOGLG00000034224, ORGLA05G0112600, EPlOGLG00000033653, EPlOGLG00000006615, ORGLA06G0109700, ORGLA12G0200900, ORGLA03G0162500, ORGLA06G0274800, EPlOGLG00000032495, ORGLA02G0281400, ORGLA03G0320500, EPlOGLG00000023797,
ORGLA08G0067700, ORGLA04G0201400, EPlOGLG00000033575, ORGLA10G0073700, ORGLA06G0010400, EPlOGLG00000010133, ORGLA01G0061300, EPlOGLG00000028891, ORGLA07G0071300, ORGLA09G0007900, ORGLA11G0070400, EPlOGLG00000026788, ORGLA03G0085500, EPlOGLG00000002674, ORGLA01G0385100, ORGLA11G0217600, ORGLA06G0133300, ORGLA09G0058200, ORGLA02G0105300, ORGLA02G0129400, ORGLA08G0089200, ORGLA11G0218300, ORGLA10G0103800, ORGLA02G0089300, ORGLA01G0387000,
ORGLA05G0228300, ORGLA02G0054500, ORGLA07G0221800, EPlOGLG00000016582, ORGLA02G0179600, ORGLA01G0207600, EPlOGLG00000012936, ORGLA10G0108400, ORGLA07G0179200, ORGLA01G0290600, ORGLA06G0038600, ORGLA02G0016300, ORGLA03G0271400, ORGLA01G0191600, ORGLA11G0076400, ORGLA02G0302100, EPlOGLG00000004467, ORGLA03G0260300, ORGLA06G0164100, ORGLA05G0134200, ORGLA02G0069300, ORGLA05G0071900, ORGLA09G0025000, ORGLA05G0114200, ORGLA01G0003200,
EPlOGLG00000013314, EPlOGLG00000011374, EPlOGLG00000000081, ORGLA08G0233200, ORGLA10G0132000, ORGLA06G0212400, ORGLA06G0063200, EPlOGLG00000023719, EPlOGLG00000014130, ORGLA12G0207000, ORGLA04G0102900, EPlOGLG00000002195, EPlOGLG00000018645, ORGLA02G0188100, ORGLA02G0001100, ORGLA03G0223300, ORGLA05G0033000, ORGLA02G0304200, ORGLA03G0133900, EPlOGLG00000015360, ORGLA01G0156400, ORGLA11G0135200, ORGLA02G0177600, ORGLA11G0178000, ORGLA09G0004000,
ORGLA05G0040200, ORGLA03G0150700, EPlOGLG00000021676, ORGLA02G0112100, ORGLA11G0177300, ORGLA01G0177800, ORGLA07G0238400, ORGLA11G0204700, EPlOGLG00000032279, EPlOGLG00000005991, EPlOGLG00000033860, ORGLA03G0112500, ORGLA01G0411700, EPlOGLG00000032655, EPlOGLG00000001097, ORGLA01G0180900, ORGLA11G0055600, ORGLA05G0000200, EPlOGLG00000020255, ORGLA01G0299000, ORGLA03G0381200, EPlOGLG00000004690, ORGLA12G0027100, ORGLA09G0100200, ORGLA03G0339100,
ORGLA02G0132700, EPlOGLG00000002553, EPlOGLG00000007531, ORGLA12G0135100, ORGLA03G0141800, EPlOGLG00000018633, ORGLA02G0165600, ORGLA08G0202700, ORGLA07G0070800, EPlOGLG00000029174, EPlOGLG00000032159, ORGLA03G0144200, ORGLA11G0099500, EPlOGLG00000022909, ORGLA03G0027000, ORGLA03G0128600, ORGLA12G0155700, ORGLA02G0082100, ORGLA09G0147500, ORGLA01G0307800, ORGLA08G0221900, ORGLA06G0024700, ORGLA02G0317600, ORGLA05G0032000, ORGLA07G0126700,
EPlOGLG00000024546, EPlOGLG00000028294, ORGLA09G0076000, EPlOGLG00000007879, ORGLA07G0220900, ORGLA01G0219900, EPlOGLG00000019093, ORGLA05G0026600, ORGLA03G0004300, ORGLA03G0321300, ORGLA08G0223800, ORGLA05G0226900, EPlOGLG00000031395, ORGLA05G0169300, ORGLA04G0035700, EPlOGLG00000033555, ORGLA12G0114300, ORGLA05G0206700, EPlOGLG00000020416, ORGLA01G0205700, ORGLA04G0220900, EPlOGLG00000008954, ORGLA08G0036700, ORGLA01G0041500, ORGLA05G0164900,
ORGLA04G0127400, EPlOGLG00000016483, ORGLA01G0199600, ORGLA03G0343800, ORGLA05G0058900, ORGLA06G0027500, ORGLA01G0318200, ORGLA03G0241600, ORGLA01G0126600, ORGLA08G0116500, ORGLA07G0116400, ORGLA08G0036300, EPlOGLG00000040428, ORGLA08G0223700, ORGLA04G0239900, EPlOGLG00000012454, EPlOGLG00000032518, EPlOGLG00000001784, ORGLA03G0094800, ORGLA03G0359300, EPlOGLG00000032356, ORGLA03G0308200, ORGLA02G0223500, ORGLA09G0154500, ORGLA03G0243700,
ORGLA06G0139900, EPlOGLG00000017893, ORGLA02G0347500, ORGLA08G0085600, EPlOGLG00000024952, ORGLA01G0032200, ORGLA08G0016000, EPlOGLG00000029865, ORGLA06G0284200, ORGLA01G0395800, ORGLA12G0136000, ORGLA01G0190600, ORGLA04G0270700, EPlOGLG00000007860, ORGLA05G0091900, ORGLA04G0215500, ORGLA07G0087300, ORGLA03G0088400, EPlOGLG00000039346, ORGLA03G0349700, EPlOGLG00000008506, ORGLA02G0037800, ORGLA08G0153800, ORGLA07G0104200, ORGLA10G0165100,
ORGLA06G0014000, EPlOGLG00000040418, EPlOGLG00000034015, EPlOGLG00000020200, EPlOGLG00000037654, EPlOGLG00000010282, ORGLA02G0041500, ORGLA06G0060500, ORGLA07G0257600, EPlOGLG00000020091, ORGLA09G0133900, ORGLA07G0079000, ORGLA01G0411400, EPlOGLG00000031452, EPlOGLG00000007575, ORGLA03G0110500, ORGLA05G0090000, ORGLA06G0039100, ORGLA09G0107400, EPlOGLG00000001627, ORGLA01G0156600, ORGLA03G0153500, ORGLA09G0161000, EPlOGLG00000039081, ORGLA10G0034600
